AMP biosynthesis via de novo pathway in Kribbella steppae

Class: Purine metabolism. Proteins placed by automatic annotation (unreviewed entries).

Sub-pathway: AMP from IMP
Step 1 of 2: adenylosuccinate synthase (EC 6.3.4.4). Genes: purA (EV652_122100, A0A4R2GZQ0)
  IMP + L-aspartate + GTP = N(6)-(1,2-dicarboxyethyl)-AMP + GDP + phosphate + 2 H(+) [RHEA:15753]
Step 2 of 2: adenylosuccinate lyase (EC 4.3.2.2). Genes: EV652_105561 (A0A4R2HKK3)
  (2S)-2-[5-amino-1-(5-phospho-beta-D-ribosyl)imidazole-4-carboxamido]succinate = 5-amino-1-(5-phospho-beta-D-ribosyl)imidazole-4-carboxamide + fumarate [RHEA:23920]
  N(6)-(1,2-dicarboxyethyl)-AMP = fumarate + AMP [RHEA:16853]
